# Cell cycle organisation > mitosis and meiosis > chromosome segregation > centromere assembly and maintenance > chromosome passenger complex (CPC) > component INCENP/WYRD

Organism: Allium sativum
Source: MapMan bin assignment (PLAZA 5.0)

Genes assigned to this bin (6):
- Asa8G01733
- Asa8G01732
- Asa4G00777
- Asa4G00776
- Asa0G03937
- Asa0G01331

Identifier: 13.3.2.2.1.2
Parent bin: Cell cycle organisation > mitosis and meiosis > chromosome segregation > centromere assembly and maintenance > chromosome passenger complex (CPC)
